Valine, leucine and isoleucine degradation - Glossina fuscipes (tsetse fly)
KEGG pathway gfs00280
Organism: Glossina fuscipes (tsetse fly) (Eukaryotes > Animals > Insects > Diptera)
Derived from the reference map by orthology, which does not show that the pathway is active here.
Class: Metabolism > Amino acid metabolism

Leucine degradation, leucine => acetoacetate + acetyl-CoA (module M00036, complete in this genome):
(1) L-Leucine <=> 4-Methyl-2-oxopentanoate. L-Leucine + 2-Oxoglutarate <=> 4-Methyl-2-oxopentanoate + L-Glutamate (R01090, EC 2.6.1.42). Catalysed by branched-chain amino acid aminotransferase: Bcat (119632569).
(2) 4-Methyl-2-oxopentanoate + Enzyme N6-(lipoyl)lysine => [Dihydrolipoyllysine-residue (2-methylpropanoyl)transferase] S-(3-methylbutanoyl)dihydrolipoyllysine. 4-Methyl-2-oxopentanoate + Thiamin diphosphate <=> 3-Methyl-1-hydroxybutyl-ThPP + CO2 (R07601, EC 1.2.4.4). Catalysed by 2-oxoisovalerate dehydrogenase E1 component subunit alpha: 119640298, BckdhA (119641484); 2-oxoisovalerate dehydrogenase E1 component subunit beta: BckdhB (119640605). Then: 3-Methyl-1-hydroxybutyl-ThPP + Enzyme N6-(lipoyl)lysine <=> [Dihydrolipoyllysine-residue (2-methylpropanoyl)transferase] S-(3-methylbutanoyl)dihydrolipoyllysine + Thiamin diphosphate (R07602, EC 1.2.4.4). Catalysed by 2-oxoisovalerate dehydrogenase E1 component subunit alpha: 119640298, BckdhA; 2-oxoisovalerate dehydrogenase E1 component subunit beta: BckdhB.
(3) [Dihydrolipoyllysine-residue (2-methylpropanoyl)transferase] S-(3-methylbutanoyl)dihydrolipoyllysine => 3-Methylbutanoyl-CoA + Enzyme N6-(dihydrolipoyl)lysine. 3-Methylbutanoyl-CoA + Enzyme N6-(dihydrolipoyl)lysine <=> CoA + [Dihydrolipoyllysine-residue (2-methylpropanoyl)transferase] S-(3-methylbutanoyl)dihydrolipoyllysine (R04097, EC 2.3.1.168). Catalysed by 2-oxoisovalerate dehydrogenase E2 component (dihydrolipoyl transacylase): Dbct (119642926).
(4) Enzyme N6-(dihydrolipoyl)lysine => Enzyme N6-(lipoyl)lysine. Enzyme N6-(dihydrolipoyl)lysine + NAD+ <=> Enzyme N6-(lipoyl)lysine + NADH + H+ (R07618, EC 1.8.1.4). Catalysed by dihydrolipoyl dehydrogenase: 119632653.
(5) From the product of step 3: 3-Methylbutanoyl-CoA => 3-Methylcrotonyl-CoA. 3-Methylbutanoyl-CoA + FAD <=> 3-Methylcrotonyl-CoA + FADH2 (R04095, EC 1.3.8.4, 1.3.8.7). Catalysed by acyl-CoA dehydrogenase: Mcad (119631849); isovaleryl-CoA dehydrogenase: 119645388.
(6) 3-Methylcrotonyl-CoA => 3-Methylglutaconyl-CoA. ATP + 3-Methylcrotonyl-CoA + HCO3- <=> ADP + Orthophosphate + 3-Methylglutaconyl-CoA (R04138, EC 6.4.1.4). Catalysed by 3-methylcrotonyl-CoA carboxylase alpha subunit: Mccc1 (119639998); 3-methylcrotonyl-CoA carboxylase beta subunit: Mccc2 (119636379).
(7) 3-Methylglutaconyl-CoA <=> (S)-3-Hydroxy-3-methylglutaryl-CoA. (S)-3-Hydroxy-3-methylglutaryl-CoA <=> 3-Methylglutaconyl-CoA + H2O (R02085, EC 4.2.1.18). Catalysed by methylglutaconyl-CoA hydratase: 119639742.
(8) (S)-3-Hydroxy-3-methylglutaryl-CoA => Acetoacetate. (S)-3-Hydroxy-3-methylglutaryl-CoA <=> Acetyl-CoA + Acetoacetate (R01360, EC 4.1.3.4). Catalysed by hydroxymethylglutaryl-CoA lyase: 119633536.

Further reactions:
3-Methyl-2-oxobutanoic acid + Thiamin diphosphate => 2-Methyl-1-hydroxypropyl-ThPP. 3-Methyl-2-oxobutanoic acid + Thiamin diphosphate <=> 2-Methyl-1-hydroxypropyl-ThPP + CO2 (R07599, EC 1.2.4.4). Catalysed by 2-oxoisovalerate dehydrogenase E1 component subunit alpha: 119640298, BckdhA; 2-oxoisovalerate dehydrogenase E1 component subunit beta: BckdhB.
2-Methyl-1-hydroxypropyl-ThPP + Enzyme N6-(lipoyl)lysine <=> [Dihydrolipoyllysine-residue (2-methylpropanoyl)transferase] S-(2-methylpropanoyl)dihydrolipoyllysine + Thiamin diphosphate (R07600, EC 1.2.4.4). Catalysed by 2-oxoisovalerate dehydrogenase E1 component subunit alpha: 119640298, BckdhA; 2-oxoisovalerate dehydrogenase E1 component subunit beta: BckdhB.
(S)-3-Methyl-2-oxopentanoic acid + Thiamin diphosphate => 2-Methyl-1-hydroxybutyl-ThPP. (S)-3-Methyl-2-oxopentanoic acid + Thiamin diphosphate <=> 2-Methyl-1-hydroxybutyl-ThPP + CO2 (R07603, EC 1.2.4.4). Catalysed by 2-oxoisovalerate dehydrogenase E1 component subunit alpha: 119640298, BckdhA; 2-oxoisovalerate dehydrogenase E1 component subunit beta: BckdhB.
Enzyme N6-(lipoyl)lysine + 2-Methyl-1-hydroxybutyl-ThPP => [Dihydrolipoyllysine-residue (2-methylpropanoyl)transferase] S-(2-methylbutanoyl)dihydrolipoyllysine + Thiamin diphosphate. 2-Methyl-1-hydroxybutyl-ThPP + Enzyme N6-(lipoyl)lysine <=> [Dihydrolipoyllysine-residue (2-methylpropanoyl)transferase] S-(2-methylbutanoyl)dihydrolipoyllysine + Thiamin diphosphate (R07604, EC 1.2.4.4). Catalysed by 2-oxoisovalerate dehydrogenase E1 component subunit alpha: 119640298, BckdhA; 2-oxoisovalerate dehydrogenase E1 component subunit beta: BckdhB.
[Dihydrolipoyllysine-residue (2-methylpropanoyl)transferase] S-(2-methylbutanoyl)dihydrolipoyllysine => (S)-2-Methylbutanoyl-CoA + Enzyme N6-(dihydrolipoyl)lysine. (S)-2-Methylbutanoyl-CoA + Enzyme N6-(dihydrolipoyl)lysine <=> CoA + [Dihydrolipoyllysine-residue (2-methylpropanoyl)transferase] S-(2-methylbutanoyl)dihydrolipoyllysine (R03174, EC 2.3.1.168). Catalysed by 2-oxoisovalerate dehydrogenase E2 component (dihydrolipoyl transacylase): Dbct.
(S)-2-Methylbutanoyl-CoA => 2-Methylbut-2-enoyl-CoA. (S)-2-Methylbutanoyl-CoA + Acceptor <=> 2-Methylbut-2-enoyl-CoA + Reduced acceptor (R03172, EC 1.3.8.1, 1.3.8.5, 1.3.8.7). Catalysed by butyryl-CoA dehydrogenase: Arc42 (119639394); acyl-CoA dehydrogenase: Mcad; short-chain 2-methylacyl-CoA dehydrogenase: 119631407.
2-Methylbut-2-enoyl-CoA => (2S,3S)-3-Hydroxy-2-methylbutanoyl-CoA. (2S,3S)-3-Hydroxy-2-methylbutanoyl-CoA <=> 2-Methylbut-2-enoyl-CoA + H2O (R04204, EC 4.2.1.17). Catalysed by enoyl-CoA hydratase: Echs1 (119644497); enoyl-CoA hydratase / long-chain 3-hydroxyacyl-CoA dehydrogenase: Mtpalpha (119633174).
(2S,3S)-3-Hydroxy-2-methylbutanoyl-CoA <=> 2-Methylacetoacetyl-CoA. (2S,3S)-3-Hydroxy-2-methylbutanoyl-CoA + NAD+ <=> 2-Methylacetoacetyl-CoA + NADH + H+ (R04203, EC 1.1.1.178, 1.1.1.35). Catalysed by 3-hydroxyacyl-CoA dehydrogenase / 3-hydroxy-2-methylbutyryl-CoA dehydrogenase: scu (119638479).
2-Methylacetoacetyl-CoA => Propanoyl-CoA + Acetyl-CoA. Propanoyl-CoA + Acetyl-CoA <=> CoA + 2-Methylacetoacetyl-CoA (R00927, EC 2.3.1.16). Catalysed by acetyl-CoA acyltransferase 2: yip2 (119633249); acetyl-CoA acyltransferase: Mtpbeta (119640252).
Acetyl-CoA <=> Acetoacetyl-CoA. 2 Acetyl-CoA <=> CoA + Acetoacetyl-CoA (R00238, EC 2.3.1.16, 2.3.1.9). Catalysed by acetyl-CoA C-acetyltransferase: Acat2 (119632571), Acat1 (119637104); acetyl-CoA acyltransferase 2: yip2; acetyl-CoA acyltransferase: Mtpbeta.
Acetyl-CoA + Acetoacetyl-CoA => (S)-3-Hydroxy-3-methylglutaryl-CoA. (S)-3-Hydroxy-3-methylglutaryl-CoA + CoA <=> Acetyl-CoA + H2O + Acetoacetyl-CoA (R01978, EC 2.3.3.10). Catalysed by hydroxymethylglutaryl-CoA synthase: 119641635.
[Dihydrolipoyllysine-residue (2-methylpropanoyl)transferase] S-(2-methylpropanoyl)dihydrolipoyllysine => 2-Methylpropanoyl-CoA + Enzyme N6-(dihydrolipoyl)lysine. 2-Methylpropanoyl-CoA + Enzyme N6-(dihydrolipoyl)lysine <=> CoA + [Dihydrolipoyllysine-residue (2-methylpropanoyl)transferase] S-(2-methylpropanoyl)dihydrolipoyllysine (R02662, EC 2.3.1.168). Catalysed by 2-oxoisovalerate dehydrogenase E2 component (dihydrolipoyl transacylase): Dbct.
2-Methylpropanoyl-CoA => 2-Methylprop-2-enoyl-CoA. 2-Methylpropanoyl-CoA + Acceptor <=> 2-Methylprop-2-enoyl-CoA + Reduced acceptor (R02661, EC 1.3.8.1, 1.3.8.5, 1.3.8.7). Catalysed by butyryl-CoA dehydrogenase: Arc42; acyl-CoA dehydrogenase: Mcad; short-chain 2-methylacyl-CoA dehydrogenase: 119631407.
2-Methylprop-2-enoyl-CoA => (S)-3-Hydroxyisobutyryl-CoA. 2-Methylprop-2-enoyl-CoA + H2O <=> (S)-3-Hydroxyisobutyryl-CoA (R04224, EC 4.2.1.17). Catalysed by enoyl-CoA hydratase: Echs1; enoyl-CoA hydratase / long-chain 3-hydroxyacyl-CoA dehydrogenase: Mtpalpha.
(S)-3-Hydroxyisobutyryl-CoA => (S)-3-Hydroxyisobutyrate. (S)-3-Hydroxyisobutyryl-CoA + H2O <=> CoA + (S)-3-Hydroxyisobutyrate (R05064, EC 3.1.2.4). Catalysed by 3-hydroxyisobutyryl-CoA hydrolase: Hibch (119634879).
(S)-3-Hydroxyisobutyrate <=> (S)-Methylmalonate semialdehyde. (S)-3-Hydroxyisobutyrate + NAD+ <=> (S)-Methylmalonate semialdehyde + NADH + H+ (R05066, EC 1.1.1.31). Catalysed by 3-hydroxyisobutyrate/3-hydroxypropionate dehydrogenase: 119644386, 119644388.
(S)-Methylmalonate semialdehyde => Methylmalonate. (S)-Methylmalonate semialdehyde + NAD+ + H2O <=> Methylmalonate + NADH + H+ (R03869, EC 1.2.1.3). Catalysed by aldehyde dehydrogenase (NAD+): 119634336, 119636147, 119636148; aldehyde dehydrogenase family 7 member A1: Aldh7A1 (119637877).
Methylmalonate => (R)-Methylmalonyl-CoA. Methylmalonate + CoA + ATP <=> (R)-Methylmalonyl-CoA + AMP + Diphosphate (R03383, EC 6.2.1.-). Catalysed by malonyl-CoA/methylmalonyl-CoA synthetase: Acsf3 (119641294).
3-Methylcrotonyl-CoA <=> 3-Hydroxyisovaleryl-CoA. 3-Hydroxyisovaleryl-CoA <=> 3-Methylcrotonyl-CoA + H2O (R04137, EC 4.2.1.17). Catalysed by enoyl-CoA hydratase: Echs1; enoyl-CoA hydratase / long-chain 3-hydroxyacyl-CoA dehydrogenase: Mtpalpha.
Acetoacetate <=> Acetoacetyl-CoA. Succinyl-CoA + Acetoacetate <=> Succinate + Acetoacetyl-CoA (R00410, EC 2.8.3.5). Catalysed by 3-oxoacid CoA-transferase: SCOT (119631375).
L-Valine <=> 3-Methyl-2-oxobutanoic acid. L-Valine + 2-Oxoglutarate <=> 3-Methyl-2-oxobutanoic acid + L-Glutamate (R01214, EC 2.6.1.42). Catalysed by branched-chain amino acid aminotransferase: Bcat.
(R)-3-Amino-2-methylpropanoate <=> 2-Methyl-3-oxopropanoate. (R)-3-Amino-2-methylpropanoate + Pyruvate <=> 2-Methyl-3-oxopropanoate + L-Alanine (R02050, EC 2.6.1.40). Catalysed by alanine-glyoxylate transaminase / (R)-3-amino-2-methylpropionate-pyruvate transaminase: 119632010.
2-Methyl-3-oxopropanoate => Propanoyl-CoA. 2-Methyl-3-oxopropanoate + CoA + NAD+ <=> Propanoyl-CoA + CO2 + NADH + H+ (R00922, EC 1.2.1.27). Catalysed by malonate-semialdehyde dehydrogenase (acetylating) / methylmalonate-semialdehyde dehydrogenase: 119637772.
L-Isoleucine <=> (S)-3-Methyl-2-oxopentanoic acid. L-Isoleucine + 2-Oxoglutarate <=> (S)-3-Methyl-2-oxopentanoic acid + L-Glutamate (R02199, EC 2.6.1.42). Catalysed by branched-chain amino acid aminotransferase: Bcat.
L-3-Aminoisobutanoate <=> (S)-Methylmalonate semialdehyde. L-3-Aminoisobutanoate + 2-Oxoglutarate <=> (S)-Methylmalonate semialdehyde + L-Glutamate (R04188, EC 2.6.1.22). Catalysed by 4-aminobutyrate aminotransferase / (S)-3-amino-2-methylpropionate transaminase: 119636231, 119641604.

Modules complete in this genome:
Leucine degradation, leucine => acetoacetate + acetyl-CoA (M00036)
